Clusters of the STRING functional association network
Organism: Thermococcus litoralis DSM 5473

Mixed, incl. GTP binding domain, and TRAM domain: OCC_RS07755, OCC_RS07760, OCC_RS07765, OCC_RS07770, OCC_RS11530, hflX, OCC_RS11510
Mixed, incl. AcoX-like, and Ion channel: OCC_RS10760, OCC_RS10765, OCC_RS10770, OCC_RS10775, OCC_RS10780
Mixed, incl. KR domain, and RNA polymerase sigma factor, region 3/4-like: OCC_RS01490, OCC_RS01485, OCC_RS01480, OCC_RS01475, OCC_RS01470, OCC_RS11540
glutaminyl-tRNA synthase (glutamine-hydrolyzing) activity, and Winged helix DNA-binding domain superfamily: OCC_RS01390, gatD, gatE, OCC_RS01375, OCC_RS01370
Mixed, incl. Thil, AANH domain, and Nop2p: OCC_RS10025, OCC_RS02955, OCC_03582, OCC_RS02965, OCC_RS02970, thiI, OCC_RS02980, OCC_RS11000, OCC_RS11005, OCC_RS03565, thiI-2
Thil, AANH domain, and Nop2p: OCC_RS10025, OCC_RS02965, thiI, OCC_RS03565, thiI-2
Mixed, incl. Cell cycle process, and Chromosome: OCC_RS12095, OCC_RS12090, OCC_RS12085, OCC_RS00395, OCC_RS00390, OCC_RS00380, OCC_RS00375, albA, hpkB, OCC_RS08005, OCC_RS08010, OCC_RS08675, sepF, OCC_RS00735, OCC_RS00690, OCC_RS00685
Mixed, incl. Cell cycle process, and Cyclic 2,3-diphosphoglycerate synthetase activity: OCC_RS00395, OCC_RS00390, OCC_RS00380, OCC_RS00375, albA, hpkB, OCC_RS08005, OCC_RS08010, OCC_RS08675, sepF
Mixed, incl. Cyclic 2,3-diphosphoglycerate synthetase activity, and Chromosome condensation: OCC_RS00395, OCC_RS00390, OCC_RS00380, OCC_RS00375, albA
Ribonucleoside monophosphate biosynthetic process, and Alanine, aspartate and glutamate metabolism: OCC_RS01205, OCC_RS01210, OCC_RS01215, OCC_RS01220, OCC_RS01225, OCC_RS01230, OCC_RS00130, OCC_RS00435, purB, guaAA, guaAB, guaB, purA, gcvT, OCC_RS09090, OCC_RS08760, gltA, tdh, glyA, OCC_RS07255, asnB, purC, purL, purS, purD, purE, purT, purM, purC-2, purF, kbl, OCC_RS11025, gcvPB, gcvPA, OCC_RS06725, OCC_RS11410, OCC_RS06480, gcvH, glmS, pyrF, pyrD, OCC_RS02245, OCC_RS02240, pyrI, pyrB, pyrE, mfnA, OCC_RS07670, OCC_RS05320, OCC_RS02000, OCC_RS08395, OCC_RS08565, OCC_RS03335, OCC_RS03370, OCC_RS00570, glnA, cuyB, OCC_13795, OCC_13800
Ribonucleoside monophosphate biosynthetic process, and Glycine metabolic process: OCC_RS01205, OCC_RS01210, OCC_RS01215, OCC_RS01220, OCC_RS01225, OCC_RS01230, purB, guaAA, guaAB, guaB, purA, gcvT, OCC_RS09090, OCC_RS08760, gltA, tdh, glyA, purC, purL, purS, purD, purE, purT, purM, purC-2, purF, kbl, OCC_RS11025, gcvPB, gcvPA, OCC_RS06725, gcvH, glmS, pyrF, pyrD, OCC_RS02245, OCC_RS02240, pyrI, pyrB, pyrE, OCC_RS03335, OCC_RS00570, glnA, OCC_13795, OCC_13800
Ribonucleoside monophosphate biosynthetic process, and Nitrogen metabolism: purB, guaAA, guaAB, guaB, purA, OCC_RS09090, OCC_RS08760, gltA, purC, purL, purS, purD, purE, purT, purM, purC-2, purF, OCC_RS11025, OCC_RS06725, glmS, pyrF, pyrD, OCC_RS02245, OCC_RS02240, pyrI, pyrB, pyrE, OCC_RS03335, OCC_RS00570, glnA, OCC_13795, OCC_13800
Ribonucleoside monophosphate biosynthetic process: purB, guaAA, guaAB, guaB, purA, OCC_RS09090, purC, purL, purS, purD, purE, purT, purM, purC-2, purF, OCC_RS06725, pyrF, pyrD, OCC_RS02245, OCC_RS02240, pyrI, pyrB, pyrE, OCC_RS00570, OCC_13795, OCC_13800
Purine biosynthesis, and CobB/CobQ-like glutamine amidotransferase domain: purB, guaAA, guaAB, guaB, purA, OCC_RS09090, purC, purL, purS, purD, purE, purT, purM, purC-2, purF, OCC_RS06725, OCC_RS00570, OCC_13795, OCC_13800
De novo IMP biosynthetic process: purL, purS, purD, purE, purT, purM, purC-2, purF, OCC_13795, OCC_13800
Phosphoribosylformylglycinamidine synthase activity: purL, purS, purM, OCC_13795, OCC_13800
GMP biosynthesis, and Permease family: guaAA, guaAB, guaB, OCC_RS09090, OCC_RS06725, OCC_RS00570
De novo UMP biosynthetic process: pyrF, pyrD, OCC_RS02245, OCC_RS02240, pyrE
Nitrogen metabolism, and Dihydroorotate dehydrogenase activity: OCC_RS08760, gltA, OCC_RS11025, glmS, OCC_RS03335, glnA
Ribosome: rpl18a, rpl31e, rpl15e, rps24e, rpl12p, rplP0, rpl1, rpl11, fusA, rps2, rps9, rpl18e, rps11, rpl44e, rpl21e, rps6e, infB, rpl40e, rps7, rps12, rpl30e, rps8e, rpl37e, rpl35ae, rpl37ae, rps28e, rpl24e, rps10p, rpl10e, rpl14e, rpl34e, rpl15, rpl30p, rpl18, rpl19e, rpl32e, rpl6, rps8, rpl5, rpl24p, rpl14, rps17, rpl29, rps3, rpl22, rpl2p, rpl23, rpl4lp, rps15, rps3ae
Glycine metabolic process, and 2Fe-2S iron-sulfur cluster binding domain, N-terminal: OCC_RS01205, OCC_RS01210, OCC_RS01215, OCC_RS01220, OCC_RS01225, OCC_RS01230, gcvT, tdh, glyA, kbl, gcvPB, gcvPA, gcvH
Glycine catabolic process: gcvT, glyA, gcvPB, gcvPA, gcvH
Ribosome: rpl18a, rpl31e, rpl15e, rps24e, rpl12p, rplP0, rpl1, rpl11, fusA, rps2, rps9, rpl18e, rps11, rpl44e, rpl21e, rps6e, rpl40e, rps7, rps12, rpl30e, rps8e, rpl37e, rpl35ae, rpl37ae, rps28e, rpl24e, rps10p, rpl14e, rpl34e, rpl15, rpl30p, rpl18, rpl32e, rpl6, rps8, rpl5, rpl24p, rpl14, rps17, rpl29, rps3, rpl22, rpl23, rps15, rps3ae
2Fe-2S iron-sulfur cluster binding domain, N-terminal, and FAD dependent oxidoreductase: OCC_RS01205, OCC_RS01210, OCC_RS01215, OCC_RS01220, OCC_RS01225, OCC_RS01230
Mixed, incl. beta-Alanine metabolism, and Novobiocin biosynthesis: OCC_RS00130, OCC_RS00435, OCC_RS07255, asnB, OCC_RS11410, OCC_RS06480, mfnA, OCC_RS07670, OCC_RS05320, OCC_RS02000, OCC_RS08395, OCC_RS08565, OCC_RS03370, cuyB
beta-Alanine metabolism: OCC_RS00130, OCC_RS11410, OCC_RS06480, mfnA, OCC_RS05320
Ribosome: rpl31e, rpl15e, rps24e, rplP0, rpl1, rpl11, fusA, rps2, rps9, rpl18e, rps11, rpl44e, rpl21e, rps6e, rpl40e, rps7, rps12, rpl30e, rpl37e, rps28e, rpl24e, rps10p, rpl14e, rpl34e, rpl15, rpl18, rpl32e, rpl6, rps8, rpl5, rpl24p, rps17, rps3, rpl22, rpl23, rps15, rps3ae
Aspartate racemase, and Asparaginase activity: asnB, OCC_RS07670, OCC_RS02000, OCC_RS03370, cuyB
Cellular amino acid biosynthetic process: OCC_RS05880, OCC_RS10545, ahcY, OCC_RS10695, thrC, trpB, OCC_RS07970, thrB, asd, dapA, dapA-2, OCC_RS08685, trpC, trpD, trpE, OCC_RS07230, trpF, trpB-2, trpA, OCC_RS07260, aroC, aroA, aroE, aroB, aroF, tar, OCC_RS07405, OCC_RS07410, OCC_RS07415, OCC_RS02490, OCC_RS11920, OCC_RS10940, OCC_RS10945, OCC_RS10950, serK, OCC_RS03960, OCC_14080, OCC_RS12865, OCC_RS12870, aroK, OCC_14100, OCC_RS07285
Aspartate family amino acid metabolic process, and Cysteine biosynthetic process: OCC_RS05880, OCC_RS10545, ahcY, OCC_RS10695, thrC, OCC_RS07970, thrB, asd, dapA, dapA-2, OCC_RS08685, OCC_RS07405, OCC_RS07410, OCC_RS07415, OCC_RS02490, OCC_RS11920, OCC_RS10940, OCC_RS10945, OCC_RS10950, serK, OCC_RS03960
Threonine metabolic process, and Cysteine biosynthetic process: ahcY, OCC_RS10695, thrC, OCC_RS07970, thrB, asd, OCC_RS08685, OCC_RS07405, OCC_RS07410, OCC_RS07415, OCC_RS02490, OCC_RS10945
Threonine biosynthetic process: OCC_RS07970, thrB, thrC, asd, OCC_RS08685
DapA-like, and Ornithine metabolic process: OCC_RS05880, OCC_RS10545, dapA, dapA-2, OCC_RS03960
Aromatic amino acid family biosynthetic process: trpB, trpC, trpD, trpE, OCC_RS07230, trpF, trpB-2, trpA, OCC_RS07260, aroC, aroA, aroE, aroB, aroF, tar, OCC_14080, OCC_RS12865, OCC_RS12870, aroK, OCC_14100, OCC_RS07285
Chorismate metabolic process: OCC_RS07260, aroC, aroA, aroE, aroB, aroF, tar, aroK, OCC_14100, OCC_RS07285
Chorismate metabolic process: OCC_RS07260, aroC, aroA, aroB, aroF
Tryptophan biosynthetic process: trpC, trpD, trpE, OCC_RS07230, trpF, trpB-2, trpA
Nicotinate and nicotinamide metabolism, and Riboflavin metabolism: gdhA, OCC_RS09040, OCC_RS09035, OCC_RS09030, cobB, OCC_RS01300, OCC_RS01295, OCC_RS01290, ribH, ribA, OCC_RS04625, ribD, nadC, nadA, OCC_RS04605, OCC_RS04205, OCC_RS11870, OCC_RS07700, ppnK, nadE
Nicotinamide nucleotide biosynthetic process, and Riboflavin metabolism: ribH, ribA, OCC_RS04625, ribD, nadC, nadA, OCC_RS04605, OCC_RS04205, OCC_RS11870, OCC_RS07700, ppnK, nadE
Nicotinamide nucleotide biosynthetic process: OCC_RS04205, OCC_RS11870, OCC_RS07700, ppnK, nadE
